MapMan bin: Lipid metabolism > sphingolipid biosynthesis > glycosylinositol phosphorylceramide (GIPC) biosynthesis > inositol phosphorylceramide synthase (IPCS)
Species: Hordeum vulgare
Database: MapMan bin assignment (PLAZA 5.0)
Identifier: 5.4.14.1
Parent bin: Lipid metabolism > sphingolipid biosynthesis > glycosylinositol phosphorylceramide (GIPC) biosynthesis

Genes assigned to this bin (2):
- Horvu_MOREX_1H01G468300
- Horvu_MOREX_3H01G525900
